Gluconeogenesis in Sphingomonas edaphi

Class: Carbohydrate biosynthesis. Proteins placed by automatic annotation (unreviewed entries).

Member: glucose-6-phosphate isomerase (EC 5.3.1.9). Genes: pgi (D3M59_09285, A0A418PZB1)
  alpha-D-glucose 6-phosphate = beta-D-fructose 6-phosphate [RHEA:11816]
Member: triose-phosphate isomerase (EC 5.3.1.1). Genes: tpiA (D3M59_01690, A0A418Q1N5)
  D-glyceraldehyde 3-phosphate = dihydroxyacetone phosphate [RHEA:18585]
Member: phosphoenolpyruvate carboxykinase (ATP) (EC 4.1.1.49). Genes: pckA (D3M59_01570, A0A418Q1K4)
  oxaloacetate + ATP = phosphoenolpyruvate + ADP + CO2 [RHEA:18617]
